Organism: Triticum turgidum
Source: MapMan bin assignment (PLAZA 5.0)

Genes assigned to this bin (2):
- TRITD1Av1G174900
- TRITD1Bv1G160780

MapMan bin: Cell cycle organisation > cytokinesis > preprophase microtubule organization > mitosis division plane protein (TAN1)
Identifier: 13.4.1.3
Parent bin: Cell cycle organisation > cytokinesis > preprophase microtubule organization
